A KEGG organism pathway
Organism: Chitinophaga sp. MD30 (Prokaryotes > Bacteria > Bacteroidota > Chitinophaga)
Projected from a reference pathway through KEGG orthologs, so not all of it need apply to this organism.

Reaction sequence 1
Step 1: L-Aspartate => Iminoaspartate. L-Aspartate + Oxygen <=> Iminoaspartate + Hydrogen peroxide (R00481, EC 1.4.3.16). Catalysed by L-aspartate oxidase: CK934_06060.
Step 2: Iminoaspartate => Quinolinate. Quinolinate + 2 H2O + Orthophosphate <=> Iminoaspartate + Glycerone phosphate (R04292, EC 2.5.1.72). Catalysed by quinolinate synthase: CK934_04810.
Step 3: Quinolinate => Nicotinate D-ribonucleotide. Nicotinate D-ribonucleotide + Diphosphate + CO2 <=> Quinolinate + 5-Phospho-alpha-D-ribose 1-diphosphate (R03348, EC 2.4.2.19). Catalysed by nicotinate-nucleotide pyrophosphorylase (carboxylating): nadC (CK934_03290).
Step 4: Nicotinate D-ribonucleotide <=> Deamino-NAD+. ATP + Nicotinate D-ribonucleotide <=> Diphosphate + Deamino-NAD+ (R03005, EC 2.7.7.1, 2.7.7.18). Catalysed by nicotinate-nucleotide adenylyltransferase: CK934_05060; bifunctional NMN adenylyltransferase/nudix hydrolase: CK934_04195.
Step 5: Deamino-NAD+ => NAD+. ATP + Deamino-NAD+ + L-Glutamine + H2O <=> AMP + Diphosphate + NAD+ + L-Glutamate (R00257, EC 6.3.5.1). Catalysed by NAD+ synthase (glutamine-hydrolysing): CK934_00670, CK934_02540.

Further reactions
- Succinate semialdehyde => Succinate. Succinate semialdehyde + NAD+ + H2O <=> Succinate + NADH + H+ (R00713, EC 1.2.1.16). Catalysed by succinate-semialdehyde dehydrogenase / glutarate-semialdehyde dehydrogenase: CK934_12805.
- Succinate semialdehyde => Succinate. Succinate semialdehyde + NADP+ + H2O <=> Succinate + NADPH + H+ (R00714, EC 1.2.1.16, 1.2.1.79). Catalysed by succinate-semialdehyde dehydrogenase / glutarate-semialdehyde dehydrogenase: CK934_12805.
- Nicotinate D-ribonucleotide <=> Nicotinate. Nicotinate D-ribonucleotide + Diphosphate + ADP + Orthophosphate <=> Nicotinate + 5-Phospho-alpha-D-ribose 1-diphosphate + ATP + H2O + H+ (R01724, EC 6.3.4.21). Catalysed by nicotinate phosphoribosyltransferase: pncB (CK934_19295).
- Nicotinate D-ribonucleotide => Nicotinate D-ribonucleoside. Nicotinate D-ribonucleotide + H2O <=> Nicotinate D-ribonucleoside + Orthophosphate (R03346, EC 3.1.3.5). Catalysed by 5'-nucleotidase: CK934_02435; 5'/3'-nucleotidase: CK934_00310.
- Nicotinate D-ribonucleoside <=> Nicotinate. Nicotinate D-ribonucleoside + Orthophosphate <=> Nicotinate + alpha-D-Ribose 1-phosphate + H+ (R02295, EC 2.4.2.1). Catalysed by purine-nucleoside phosphorylase: CK934_01555, CK934_27475.
- Nicotinamide D-ribonucleotide <=> NAD+. ATP + Nicotinamide D-ribonucleotide <=> Diphosphate + NAD+ (R00137, EC 2.7.7.1, 2.7.7.18). Catalysed by nicotinate-nucleotide adenylyltransferase: CK934_05060; bifunctional NMN adenylyltransferase/nudix hydrolase: CK934_04195.
- NAD+ => NADP+. ATP + NAD+ <=> ADP + NADP+ (R00104, EC 2.7.1.23). Catalysed by NAD+ kinase: CK934_06470.
- NAD+ => Nicotinamide. NAD+ + Histone N6-acetyl-L-lysine + H2O <=> Nicotinamide + Histone-L-lysine + O-Acetyl-ADP-ribose + H+ (R10633, EC 2.3.1.286). Catalysed by NAD-dependent protein deacetylase/lipoamidase: CK934_18760.
- NAD+ => Nicotinamide. NAD+ + Protein N6-acetyl-L-lysine + H2O <=> Nicotinamide + Protein lysine + O-Acetyl-ADP-ribose + H+ (R10634, EC 2.3.1.286). Catalysed by NAD-dependent protein deacetylase/lipoamidase: CK934_18760.
- NAD+ <=> NADP+. NADPH + NAD+ + H+ <=> NADP+ + NADH + H+ (R13176, EC 7.1.1.1). Catalysed by proton-translocating NAD(P)+ transhydrogenase subunit alpha: CK934_26745, CK934_26750; proton-translocating NAD(P)+ transhydrogenase subunit beta: CK934_26740.
- Nicotinamide D-ribonucleotide <=> Nicotinamide. Nicotinamide D-ribonucleotide + Diphosphate <=> Nicotinamide + 5-Phospho-alpha-D-ribose 1-diphosphate (R01271, EC 2.4.2.12). Catalysed by nicotinamide phosphoribosyltransferase: CK934_04200.
- Nicotinamide D-ribonucleotide => Nicotinate D-ribonucleotide. Nicotinamide D-ribonucleotide + H2O <=> Nicotinate D-ribonucleotide + Ammonia (R02322, EC 3.5.1.42). Catalysed by nicotinamide-nucleotide amidase: CK934_06170.
- Nicotinamide D-ribonucleotide => Nicotinamide-beta-riboside. Nicotinamide D-ribonucleotide + H2O <=> Nicotinamide-beta-riboside + Orthophosphate (R02323, EC 3.1.3.5). Catalysed by 5'-nucleotidase: CK934_02435; 5'/3'-nucleotidase: CK934_00310.
- Nicotinamide-beta-riboside <=> Nicotinamide. Nicotinamide-beta-riboside + Orthophosphate <=> Nicotinamide + alpha-D-Ribose 1-phosphate (R02294, EC 2.4.2.1). Catalysed by purine-nucleoside phosphorylase: CK934_01555, CK934_27475.

Compounds on the reference map, across all species
NAD+; NADP+; Pyruvate; Succinate; L-Aspartate; Glycerone phosphate; Fumarate; Nicotinamide; Propanoate; Succinate semialdehyde; Nicotinate; 4-Aminobutanoate; Nicotinamide D-ribonucleotide; Nicotine; Deamino-NAD+; 2,3-Dimethylmaleate; 6-Hydroxynicotinate; (S)-6-Hydroxynicotine; 2,5-Dihydroxypyridine; Nicotinate D-ribonucleotide; 6-Hydroxypseudooxynicotine; Maleic acid; Maleamate; Methylitaconate; 1-Methylnicotinamide; 2-Methyleneglutarate; (R)-6-Hydroxynicotine; 2,6-Dihydroxypyridine; Nicotinamide-beta-riboside; 2,3,6-Trihydroxypyridine; (2R,3S)-2,3-Dimethylmalate; Quinolinate; 6-Oxo-1,4,5,6-tetrahydronicotinate; Nicotinurate; Iminoaspartate; Nicotinate D-ribonucleoside; N1-Methyl-2-pyridone-5-carboxamide; N1-Methyl-4-pyridone-5-carboxamide; 1-Methylpyrrolinium; 2,6-Dihydroxynicotinate; 2,6-Dihydroxypseudooxynicotine; 4-Methylaminobutyrate; 2,6-Dihydroxy-N-methylmyosmine; Blue pigment; 2-Formylglutarate; (R)-Nicotine; (S)-2-(Hydroxymethyl)glutarate; N-Formylmaleamic acid; 4-Oxo-1-(3-pyridyl)-1-butanone; 3-Succinoylpyridine; 6-Hydroxy-3-succinoylpyridine; Pseudooxynicotine; 3,3'-Bipyridine-2,2',5,5',6,6'-hexol; 5-(N-Methyl-4,5-dihydro-1H-pyrrol-2-yl)pyridin-2-ol; N-Methylmyosmine

Name of this pathway: Nicotinate and nicotinamide metabolism - Chitinophaga sp. MD30
KEGG pathway chim00760
Class: Metabolism > Metabolism of cofactors and vitamins

Modules complete in this genome
- NAD biosynthesis, aspartate => quinolinate => NAD (M00115)

Related pathways
- Citrate cycle (TCA cycle); Alanine, aspartate and glutamate metabolism; Tryptophan metabolism; Pyruvate metabolism; C5-Branched dibasic acid metabolism
